# Predicted complex KIAA1549-OR51E1-OR6B1
Organism: Homo sapiens
Complex Portal accession: CPX-11141

Components:
1. OR6B1 (Olfactory receptor 6B1, UniProt O95007)
2. OR51E1 (Olfactory receptor 51E1, UniProt Q8TCB6)
3. KIAA1549 (UPF0606 protein KIAA1549, UniProt Q9HCM3)

hu.MAP: huMAP3_11538.1
Evidence: machine learning method evidence used in automatic assertion (ECO:0008004)